# Histidine metabolism - Calothrix sp. NIES-2098
KEGG pathway caln00340
Organism: Calothrix sp. NIES-2098 (Prokaryotes > Bacteria > Cyanobacteriota > Calothrix)
Projected from a reference pathway through KEGG orthologs, so not all of it need apply to this organism.
Class: Metabolism > Amino acid metabolism

Histidine biosynthesis, PRPP => histidine (module M00026, partly present):
Step 1: 5-Phospho-alpha-D-ribose 1-diphosphate <=> 1-(5-Phospho-D-ribosyl)-ATP. 1-(5-Phospho-D-ribosyl)-ATP + Diphosphate <=> ATP + 5-Phospho-alpha-D-ribose 1-diphosphate (R01071, EC 2.4.2.17). Catalysed by ATP phosphoribosyltransferase: NIES2098_09060; ATP phosphoribosyltransferase regulatory subunit: NIES2098_12280.
Step 2: 1-(5-Phospho-D-ribosyl)-ATP => Phosphoribosyl-AMP. 1-(5-Phospho-D-ribosyl)-ATP + H2O <=> Phosphoribosyl-AMP + Diphosphate (R04035, EC 3.6.1.31). Catalysed by phosphoribosyl-AMP cyclohydrolase / phosphoribosyl-ATP pyrophosphohydrolase: NIES2098_01580.
Step 3: Phosphoribosyl-AMP => 5-(5-Phospho-D-ribosylaminoformimino)-1-(5-phosphoribosyl)-imidazole-4-carboxamide. Phosphoribosyl-AMP + H2O <=> 5-(5-Phospho-D-ribosylaminoformimino)-1-(5-phosphoribosyl)-imidazole-4-carboxamide (R04037, EC 3.5.4.19). Catalysed by phosphoribosyl-AMP cyclohydrolase / phosphoribosyl-ATP pyrophosphohydrolase: NIES2098_01580.
Step 4: 5-(5-Phospho-D-ribosylaminoformimino)-1-(5-phosphoribosyl)-imidazole-4-carboxamide <=> N-(5'-Phospho-D-1'-ribulosylformimino)-5-amino-1-(5''-phospho-D-ribosyl)-4-imidazolecarboxamide (R04640, EC 5.3.1.16). Catalysed by phosphoribosylformimino-5-aminoimidazole carboxamide ribotide isomerase: NIES2098_55530.
Step 5: N-(5'-Phospho-D-1'-ribulosylformimino)-5-amino-1-(5''-phospho-D-ribosyl)-4-imidazolecarboxamide => D-erythro-1-(Imidazol-4-yl)glycerol 3-phosphate. N-(5'-Phospho-D-1'-ribulosylformimino)-5-amino-1-(5''-phospho-D-ribosyl)-4-imidazolecarboxamide + L-Glutamine <=> D-erythro-1-(Imidazol-4-yl)glycerol 3-phosphate + 1-(5'-Phosphoribosyl)-5-amino-4-imidazolecarboxamide + L-Glutamate (R04558, EC 4.3.2.10). Catalysed by imidazole glycerol-phosphate synthase subunit HisF: NIES2098_67760; imidazole glycerol-phosphate synthase subunit HisH: hisH (NIES2098_14400).
Step 6: D-erythro-1-(Imidazol-4-yl)glycerol 3-phosphate => 3-(Imidazol-4-yl)-2-oxopropyl phosphate. D-erythro-1-(Imidazol-4-yl)glycerol 3-phosphate <=> 3-(Imidazol-4-yl)-2-oxopropyl phosphate + H2O (R03457, EC 4.2.1.19). Catalysed by imidazoleglycerol-phosphate dehydratase: NIES2098_64040.
Step 7: 3-(Imidazol-4-yl)-2-oxopropyl phosphate <=> L-Histidinol phosphate. L-Histidinol phosphate + 2-Oxoglutarate <=> 3-(Imidazol-4-yl)-2-oxopropyl phosphate + L-Glutamate (R03243, EC 2.6.1.9). Catalysed by histidinol-phosphate aminotransferase: NIES2098_61960, NIES2098_05810.
Step 8: L-Histidinol phosphate => L-Histidinol. Reaction R03013. No gene is listed for this step.
Step 9: L-Histidinol => L-Histidinal. L-Histidinol + NAD+ <=> L-Histidinal + NADH + H+ (R03012, EC 1.1.1.23). Catalysed by histidinol dehydrogenase: hisD (NIES2098_36170), NIES2098_03160.
Step 10: L-Histidinal => L-Histidine. L-Histidinal + H2O + NAD+ <=> L-Histidine + NADH + H+ (R01163, EC 1.1.1.23). Catalysed by histidinol dehydrogenase: hisD, NIES2098_03160.

Further reactions:
* L-Histidine => Hercynine. L-Histidine + 3 S-Adenosyl-L-methionine + H+ <=> Hercynine + 3 S-Adenosyl-L-homocysteine (R01169, EC 2.1.1.44). Catalysed by L-histidine Nalpha-methyltransferase: NIES2098_08160.
* Imidazole-4-acetaldehyde => Imidazole-4-acetate. Imidazole-4-acetaldehyde + NAD+ + H2O <=> Imidazole-4-acetate + NADH + H+ (R04065, EC 1.2.1.3). Catalysed by aldehyde dehydrogenase (NAD+): NIES2098_40210, NIES2098_58610.
* N-Formyl-L-aspartate => L-Aspartate. N-Formyl-L-aspartate + H2O <=> Formate + L-Aspartate (R00526, EC 3.5.1.15). Catalysed by aspartoacylase: NIES2098_01750.
* N-Methylhistamine => Methylimidazole acetaldehyde. N-Methylhistamine + H2O + Oxygen <=> Methylimidazole acetaldehyde + Ammonia + Hydrogen peroxide (R04674, EC 1.4.3.4). Catalysed by monoamine oxidase: NIES2098_24250.
